MapMan bin: Solute transport > channels > AMT family > ammonium transporter (AMT1)
Species: Sequoiadendron giganteum
Database: MapMan bin assignment (PLAZA 5.0)
Identifier: 24.3.4.1
Parent bin: Solute transport > channels > AMT family

Genes assigned to this bin (2):
- SEGI_26471
- SEGI_04352
